Glycerolipid metabolism in Chelativorans sp. BNC1
Subsystem of KBase model GCF_000014245.1, a genome-scale metabolic model of Chelativorans sp. BNC1. It holds 4 reactions and 21 genes.
The model file names no subsystems; reactions are grouped by the subsystem or pathway that their identifiers have in BiGG, VMH, KEGG or MetaCyc, so a group may be only a fragment of its pathway.

1. ATP:glycerol 3-phosphotransferase (rxn00615_c0), EC 2.7.1.30
   ATP + Glycerol <=> ADP + H+ + Glycerol-3-phosphate  (cytosol)
   Genes: MESO_RS09860 and MESO_RS23360

2. Glycerol:NAD+ oxidoreductase (rxn00763_c0), EC 1.1.1.-, 1.1.1.1, 1.1.1.21
   NAD + Glycerol <=> NADH + H+ + D-Glyceraldehyde  (cytosol)
   Genes: MESO_RS22565 and MESO_RS13250 and MESO_RS11220 and MESO_RS15210 and MESO_RS08435 and MESO_RS16665 and MESO_RS22815

3. D-Glyceraldehyde:NAD+ oxidoreductase (rxn01286_c0), EC 1.2.1.3
   H2O + NAD + D-Glyceraldehyde => NADH + 2 H+ + Glycerate  (cytosol)
   Genes: MESO_RS16550 and MESO_RS05860 and MESO_RS04570 and MESO_RS11225 and MESO_RS19930 and MESO_RS18510 and MESO_RS20820 and MESO_RS23325 and MESO_RS03330 and MESO_RS05755

4. ATP:glycerone phosphotransferase (rxn00744_c0), EC 2.7.1.29
   ATP + Glycerone <=> ADP + H+ + Glycerone-phosphate  (cytosol)
   Genes: MESO_RS20800 or MESO_RS20795